Organism: Rattus norvegicus (translated from human by orthology)

Regulation collected from pathway and interaction resources:
- Plk1 activates [this gene product] [KEGG-MEDICUS, PhosphoSite, REACH, RLIMS-P, SIGNOR, Sparser; PMID 28717250, 29467813]
- A6J4J4 acts on [this gene product] [SPIKE; PMID 17525332]
- Atr acts on [this gene product] [SPIKE; PMID 18077418]
- Ttk acts on [this gene product] [PhosphoSite, REACH, Sparser; PMID 24934155]
- Binding partners, no direction known: Ncapd3 [HINT, IntAct, SPIKE; PMID 17268547, 26496610, 33961781]; Ncapg2 [HINT, IntAct, SPIKE; PMID 17268547, 33961781]; Smc2 [HINT, IntAct, SPIKE; PMID 17268547, 33961781, 35271311]; Smc4 [HINT, IntAct, SPIKE; PMID 17268547, 33961781]

Target: Ncaph2
Identifier: A0A0G2K4H8